Methane metabolism - Fundidesulfovibrio sp. YSD1
KEGG pathway fun00680
Organism: Fundidesulfovibrio sp. YSD1
Derived from the reference map by orthology, which does not show that the pathway is active here.
Only part of this genome's gene assignments is listed here.
Class: Metabolism > Energy metabolism

Methane is metabolized principally by methanotrophs and methanogens in the global carbon cycle. Methanotrophs consume methane as the only source of carbon, while methanogens produce methane as a metabolic byproduct. Methylotrophs, which are microorganisms that can obtain energy for growth by oxidizing one-carbon compounds, such as methanol and methane, are situated between methanotrophs and methanogens. Methanogens can obtain energy for growth by converting a limited number of substrates to methane under anaerobic conditions. Three types of methanogenic pathways are known: CO2 to methane, methanol to methane, and acetate to methane. Methanogens use 2-mercaptoethanesulfonate (CoM; coenzyme M) as the terminal methyl carrier in methanogenesis and have four enzymes for CoM biosynthesis. Coenzyme B-Coenzyme M heterodisulfide reductase (Hdr), requiring for the final reaction steps of methanogenic pathway, is divided into two types: cytoplasmic HdrABC in most methanogens and membrane-bound HdrED in Methanosarcina species. In methanotrophs and methyltrophs methane is oxidized to form formaldehyde, which is at the diverging point for further oxidation to CO2 for energy source and assimilation for biosynthesis. There are three pathways that convert formaldehyde to C2 or C3 compounds: serine pathway, ribulose monophosphate pathway, and xylulose monophosphate pathway. The first two pathways are found in prokaryotes and the third is found in yeast. As a special case of methylotrophs, various amines can be used as carbon sources in trimethylamine metabolism.

Reactions
Acetate <=> Acetyl-CoA. ATP + Acetate + CoA <=> AMP + Diphosphate + Acetyl-CoA (R00235, EC 6.2.1.1). Catalysed by acetyl-CoA synthetase: YSD1_03340, acs_1 (YSD1_18170), acs_2 (YSD1_18290).
